Murein Biosynthesis in Domibacillus tundrae PAMC 80007
Subsystem of EMBL GEMs Domibacillus tundrae PAMC 80007, a genome-scale metabolic model of Domibacillus tundrae PAMC 80007. It holds 4 reactions and 3 genes.
The model file names no subsystems; reactions are grouped by the subsystem or pathway that their identifiers have in BiGG, VMH, KEGG or MetaCyc, so a group may be only a fragment of its pathway.

reaction | equation | compartment | EC | gene rule | PMID
MPTG: Murein polymerizing transglycosylase | 2 Undecaprenyl-diphospho-N-acetylmuramoyl-(N-acetylglucosamine)-L-ala-D-glu-meso-2,6-diaminopimeloyl-D-ala-D-ala [cytosol] => 2 H+ [cytosol] + 2 Undecaprenyl diphosphate [cytosol] + Two linked disacharide pentapeptide murein units (uncrosslinked, middle of chain) [periplasm] | several | - | WP_046179651.1 or WP_046180022.1 | -
MDDCP3pp: Murein D,D-carboxypeptidase (murein5p5p) (periplasm) | H2O + Two linked disacharide pentapeptide murein units (uncrosslinked, middle of chain) => D-Alanine + Two linked disacharide pentapeptide and tetrapeptide murein units (uncrosslinked, middle of chain) | periplasm | 3.4.16.4 | WP_082091622.1 | -
MDDCP4pp: Murein D,D-carboxypeptidase (murein5p4p) (periplasm) | H2O + Two linked disacharide pentapeptide and tetrapeptide murein units (uncrosslinked, middle of chain) => D-Alanine + Two linked disacharide tetrapeptide murein units (uncrosslinked, middle of chain) | periplasm | 3.4.16.4 | WP_082091622.1 | -
MLDCP1Bpp: Murein L,D-carboxypeptidase (murein4p4p) (periplasm) | H2O + Two linked disacharide tetrapeptide murein units (uncrosslinked, middle of chain) => D-Alanine + Two linked disacharide tetrapeptide and tripeptide murein units (uncrosslinked, middle of chain) | periplasm | 3.4.17.13 | - | -